# Cationic antimicrobial peptide (CAMP) resistance - Lactobacillus acetotolerans
KEGG pathway lae01503
Organism: Lactobacillus acetotolerans (Prokaryotes > Bacteria > Bacilli > Lactobacillus)
Derived from the reference map by orthology, which does not show that the pathway is active here.
Class: Human Diseases > Drug resistance: antimicrobial

Cationic antimicrobial peptides (CAMPs) play an important role in host defense against microbial infection and are key components of the innate immune response. These are found among all classes of life ranging from prokaryotes to humans. In addition to the natural peptides, thousands of synthetic variants have been produced. CAMPs weaken the integrity of the bacterial inner and outer membranes and subsequently kill bacterial cells. On the other hand, bacteria have developed a number of mechanisms against CAMPs. These resistance mechanisms include decreased affinity to CAMPs by substitution of anionic cell surface constituents with cationic molecules; biosynthesis and crosslinking of cell envelope components; external trapping mechanisms that bind or neutralize the CAMPs by direct secretion of proteins, or the release of CAMPs binding molecules from the host cell surface; membrane efflux pumps; and production of peptidases.

## Interactions and regulation (reference wiring, genes placed by orthology)
LBAT_1561 [dltD] binds LBAT_1563 [dltB].
LBAT_1562 [dltC] binds D-Alanine.

## Genes
LBAT_0102: heat shock related serine protease [K04771; EC 3.4.21.107]
LBAT_1564: D-alanine--poly(phosphoribitol) ligase subunit 1 [K03367; EC 6.1.1.13]
LBAT_1563: conserved hypothetical protein [K03739]
LBAT_1562: D-alanine--poly(phosphoribitol) ligase subunit 2 [K14188; EC 6.1.1.13]
LBAT_1561: D-alanyl transfer protein [K03740]
